Organism: Brumimicrobium salinarum. Proteins placed by automatic annotation (unreviewed entries).

Sub-pathway: isopentenyl diphosphate from 1-deoxy-D-xylulose 5-phosphate
Step 1 of 6: 1-deoxy-D-xylulose-5-phosphate reductoisomerase (EC 1.1.1.267). Genes: dxr (CW751_01380, A0A2I0R607)
  2-C-methyl-D-erythritol 4-phosphate + NADP(+) = 1-deoxy-D-xylulose 5-phosphate + NADPH + H(+) [RHEA:13717]
Step 2 of 6: 2-C-methyl-D-erythritol 4-phosphate cytidylyltransferase (EC 2.7.7.60). Genes: ispD (CW751_11010, A0A2I0R0W8)
  2-C-methyl-D-erythritol 4-phosphate + CTP + H(+) = 4-CDP-2-C-methyl-D-erythritol + diphosphate [RHEA:13429]
Step 3 of 6: 4-(cytidine 5'-diphospho)-2-C-methyl-D-erythritol kinase (EC 2.7.1.148). Genes: ispE (CW751_07400, A0A2I0R334)
  4-CDP-2-C-methyl-D-erythritol + ATP = 4-CDP-2-C-methyl-D-erythritol 2-phosphate + ADP + H(+) [RHEA:18437]
Step 4 of 6: 2-C-methyl-D-erythritol 2,4-cyclodiphosphate synthase (EC 4.6.1.12). Genes: ispF (CW751_07845, A0A2I0R256)
  4-CDP-2-C-methyl-D-erythritol 2-phosphate = 2-C-methyl-D-erythritol 2,4-cyclic diphosphate + CMP [RHEA:23864]
Step 5 of 6: (E)-4-hydroxy-3-methylbut-2-enyl-diphosphate synthase (flavodoxin) (EC 1.17.7.3); (E)-4-hydroxy-3-methylbut-2-enyl-diphosphate synthase (ferredoxin) (EC 1.17.7.1). Genes: ispG (CW751_01865, A0A2I0R698)
  (2E)-4-hydroxy-3-methylbut-2-enyl diphosphate + oxidized [flavodoxin] + H2O + 2 H(+) = 2-C-methyl-D-erythritol 2,4-cyclic diphosphate + reduced [flavodoxin] [RHEA:43604]
  (2E)-4-hydroxy-3-methylbut-2-enyl diphosphate + 2 oxidized [2Fe-2S]-[ferredoxin] + H2O = 2-C-methyl-D-erythritol 2,4-cyclic diphosphate + 2 reduced [2Fe-2S]-[ferredoxin] + H(+) [RHEA:26119]

Pathway: isopentenyl diphosphate biosynthesis via DXP pathway (isoprenoid biosynthesis) in Brumimicrobium salinarum.
